MapMan bin: Cellular respiration > tricarboxylic acid cycle > succinate dehydrogenase complex > components > component SDH6
Species: Dioscorea dumetorum
Database: MapMan bin assignment (PLAZA 5.0)
Identifier: 2.3.6.1.6
Parent bin: Cellular respiration > tricarboxylic acid cycle > succinate dehydrogenase complex > components

Genes assigned to this bin (2):
- DDU470G0010
- DDU298G0017
